Vesicle trafficking > endocytic trafficking > ESCRT-mediated sorting > ESCRT-I complex > auxiliary VPS23-interacting component SH3P2
Quercus lobata, MapMan bin assignment (PLAZA 5.0)

Identifier: 22.4.1.1.4
Parent bin: Vesicle trafficking > endocytic trafficking > ESCRT-mediated sorting > ESCRT-I complex

Genes assigned to this bin (1):
- LOC115969152 (SH3 domain-containing protein)
